2-deoxy-D-ribose 1-phosphate degradation in Propioniciclava sinopodophylli

Class: Carbohydrate degradation. Proteins placed by automatic annotation (unreviewed entries).

Sub-pathway: D-glyceraldehyde 3-phosphate and acetaldehyde from 2-deoxy-alpha-D-ribose 1-phosphate
Step 2 of 2: deoxyribose-phosphate aldolase (EC 4.1.2.4). Genes: deoC (ET989_09635, A0A4Q9KCD8)
  2-deoxy-D-ribose 5-phosphate = D-glyceraldehyde 3-phosphate + acetaldehyde [RHEA:12821]
